MapMan bin: Protein modification > phosphorylation > TKL protein kinase superfamily > protein kinase (MAP3K-RAF)
Species: Anthoceros agrestis
Database: MapMan bin assignment (PLAZA 5.0)
Identifier: 18.4.1.30
Parent bin: Protein modification > phosphorylation > TKL protein kinase superfamily

Genes assigned to this bin (11):
AagrBONN_evm.TU.Sc2ySwM_117.1184, AagrBONN_evm.TU.Sc2ySwM_117.1614, AagrBONN_evm.TU.Sc2ySwM_117.2918, AagrBONN_evm.TU.Sc2ySwM_117.605, AagrBONN_evm.TU.Sc2ySwM_228.2878, AagrBONN_evm.TU.Sc2ySwM_228.3637, AagrBONN_evm.TU.Sc2ySwM_228.650, AagrBONN_evm.TU.Sc2ySwM_344.1476, AagrBONN_evm.TU.Sc2ySwM_362.128, AagrBONN_evm.TU.Sc2ySwM_368.1982, AagrBONN_evm.TU.Sc2ySwM_368.446__447
